Fatty acid elongation - Pan paniscus (bonobo)
KEGG pathway pps00062
Organism: Pan paniscus (bonobo) (Eukaryotes > Animals > Mammals > Primates)
Projected from a reference pathway through KEGG orthologs, so not all of it need apply to this organism.
Class: Metabolism > Lipid metabolism

Fatty acid elongation in mitochondria (module M00085, complete in this genome):
(1) Acyl-CoA + Acetyl-CoA => 3-Oxoacyl-CoA. Acyl-CoA + Acetyl-CoA <=> CoA + 3-Oxoacyl-CoA (R00391, EC 2.3.1.16). Catalysed by acetyl-CoA acyltransferase 2: ACAA2 (100986504); acetyl-CoA acyltransferase: HADHB (100978867).
(2) 3-Oxoacyl-CoA <=> (3S)-3-Hydroxyacyl-CoA. (3S)-3-Hydroxyacyl-CoA + NAD+ <=> 3-Oxoacyl-CoA + NADH + H+ (R01778, EC 1.1.1.211, 1.1.1.35). Catalysed by 3-hydroxyacyl-CoA dehydrogenase: HADH (100995262); enoyl-CoA hydratase / long-chain 3-hydroxyacyl-CoA dehydrogenase: 100973698, HADHA (100978217).
(3) (3S)-3-Hydroxyacyl-CoA <=> trans-2,3-Dehydroacyl-CoA. (3S)-3-Hydroxyacyl-CoA <=> trans-2,3-Dehydroacyl-CoA + H2O (R02685, EC 4.2.1.17). Catalysed by enoyl-CoA hydratase: ECHS1 (100991484); enoyl-CoA hydratase / long-chain 3-hydroxyacyl-CoA dehydrogenase: 100973698, HADHA.
(4) trans-2,3-Dehydroacyl-CoA => Acyl-CoA. Acyl-CoA + NADP+ <=> trans-2,3-Dehydroacyl-CoA + NADPH + H+ (R07162, EC 1.3.1.38). Catalysed by mitochondrial enoyl-[acyl-carrier protein] reductase / trans-2-enoyl-CoA reductase: MECR (100993891).
(5) From the substrate of step 1: Butanoyl-CoA + Acetyl-CoA => 3-Oxohexanoyl-CoA. Acetyl-CoA + Butanoyl-CoA <=> CoA + 3-Oxohexanoyl-CoA (R01177, EC 2.3.1.16). Catalysed by acetyl-CoA acyltransferase 2: ACAA2; acetyl-CoA acyltransferase: HADHB.
(6) 3-Oxohexanoyl-CoA <=> (S)-Hydroxyhexanoyl-CoA. (S)-Hydroxyhexanoyl-CoA + NAD+ <=> 3-Oxohexanoyl-CoA + NADH + H+ (R04748, EC 1.1.1.211, 1.1.1.35). Catalysed by 3-hydroxyacyl-CoA dehydrogenase: HADH; enoyl-CoA hydratase / long-chain 3-hydroxyacyl-CoA dehydrogenase: 100973698, HADHA.
(7) (S)-Hydroxyhexanoyl-CoA <=> trans-Hex-2-enoyl-CoA. (S)-Hydroxyhexanoyl-CoA <=> trans-Hex-2-enoyl-CoA + H2O (R04749, EC 4.2.1.17). Catalysed by enoyl-CoA hydratase: ECHS1; enoyl-CoA hydratase / long-chain 3-hydroxyacyl-CoA dehydrogenase: 100973698, HADHA.
(8) trans-Hex-2-enoyl-CoA => Hexanoyl-CoA. trans-Hex-2-enoyl-CoA + NADPH + H+ <=> Hexanoyl-CoA + NADP+ (R06985, EC 1.3.1.38). Catalysed by mitochondrial enoyl-[acyl-carrier protein] reductase / trans-2-enoyl-CoA reductase: MECR.
(9) Hexanoyl-CoA + Acetyl-CoA => 3-Oxooctanoyl-CoA. Hexanoyl-CoA + Acetyl-CoA <=> CoA + 3-Oxooctanoyl-CoA (R04747, EC 2.3.1.16). Catalysed by acetyl-CoA acyltransferase 2: ACAA2; acetyl-CoA acyltransferase: HADHB.
(10) 3-Oxooctanoyl-CoA <=> (S)-3-Hydroxyoctanoyl-CoA. (S)-3-Hydroxyoctanoyl-CoA + NAD+ <=> 3-Oxooctanoyl-CoA + NADH + H+ (R04745, EC 1.1.1.211, 1.1.1.35). Catalysed by 3-hydroxyacyl-CoA dehydrogenase: HADH; enoyl-CoA hydratase / long-chain 3-hydroxyacyl-CoA dehydrogenase: 100973698, HADHA.
(11) (S)-3-Hydroxyoctanoyl-CoA <=> trans-Oct-2-enoyl-CoA. (S)-3-Hydroxyoctanoyl-CoA <=> trans-Oct-2-enoyl-CoA + H2O (R04746, EC 4.2.1.17). Catalysed by enoyl-CoA hydratase: ECHS1; enoyl-CoA hydratase / long-chain 3-hydroxyacyl-CoA dehydrogenase: 100973698, HADHA.
(12) trans-Oct-2-enoyl-CoA => Octanoyl-CoA. Octanoyl-CoA + NADP+ <=> trans-Oct-2-enoyl-CoA + NADPH + H+ (R03776, EC 1.3.1.38). Catalysed by mitochondrial enoyl-[acyl-carrier protein] reductase / trans-2-enoyl-CoA reductase: MECR.
(13) Octanoyl-CoA + Acetyl-CoA => 3-Oxodecanoyl-CoA. Octanoyl-CoA + Acetyl-CoA <=> CoA + 3-Oxodecanoyl-CoA (R03778, EC 2.3.1.16). Catalysed by acetyl-CoA acyltransferase 2: ACAA2; acetyl-CoA acyltransferase: HADHB.
(14) 3-Oxodecanoyl-CoA <=> (S)-Hydroxydecanoyl-CoA. (S)-Hydroxydecanoyl-CoA + NAD+ <=> 3-Oxodecanoyl-CoA + NADH + H+ (R04743, EC 1.1.1.211, 1.1.1.35). Catalysed by 3-hydroxyacyl-CoA dehydrogenase: HADH; enoyl-CoA hydratase / long-chain 3-hydroxyacyl-CoA dehydrogenase: 100973698, HADHA.
(15) (S)-Hydroxydecanoyl-CoA <=> trans-Dec-2-enoyl-CoA. (S)-Hydroxydecanoyl-CoA <=> trans-Dec-2-enoyl-CoA + H2O (R04744, EC 4.2.1.17). Catalysed by enoyl-CoA hydratase: ECHS1; enoyl-CoA hydratase / long-chain 3-hydroxyacyl-CoA dehydrogenase: 100973698, HADHA.
(16) trans-Dec-2-enoyl-CoA => Decanoyl-CoA. Decanoyl-CoA + NADP+ <=> trans-Dec-2-enoyl-CoA + NADPH + H+ (R04753, EC 1.3.1.38). Catalysed by mitochondrial enoyl-[acyl-carrier protein] reductase / trans-2-enoyl-CoA reductase: MECR.
(17) Decanoyl-CoA + Acetyl-CoA => 3-Oxododecanoyl-CoA. Decanoyl-CoA + Acetyl-CoA <=> CoA + 3-Oxododecanoyl-CoA (R04742, EC 2.3.1.16). Catalysed by acetyl-CoA acyltransferase 2: ACAA2; acetyl-CoA acyltransferase: HADHB.
(18) 3-Oxododecanoyl-CoA <=> (S)-3-Hydroxydodecanoyl-CoA. (S)-3-Hydroxydodecanoyl-CoA + NAD+ <=> 3-Oxododecanoyl-CoA + NADH + H+ (R04741, EC 1.1.1.211, 1.1.1.35). Catalysed by 3-hydroxyacyl-CoA dehydrogenase: HADH; enoyl-CoA hydratase / long-chain 3-hydroxyacyl-CoA dehydrogenase: 100973698, HADHA.
(19) (S)-3-Hydroxydodecanoyl-CoA <=> 2-trans-Dodecenoyl-CoA. (S)-3-Hydroxydodecanoyl-CoA <=> 2-trans-Dodecenoyl-CoA + H2O (R04170, EC 4.2.1.17). Catalysed by enoyl-CoA hydratase: ECHS1; enoyl-CoA hydratase / long-chain 3-hydroxyacyl-CoA dehydrogenase: 100973698, HADHA.
(20) 2-trans-Dodecenoyl-CoA => Lauroyl-CoA. Lauroyl-CoA + NADP+ <=> 2-trans-Dodecenoyl-CoA + NADPH + H+ (R03856, EC 1.3.1.38). Catalysed by mitochondrial enoyl-[acyl-carrier protein] reductase / trans-2-enoyl-CoA reductase: MECR.
(21) Lauroyl-CoA + Acetyl-CoA => 3-Oxotetradecanoyl-CoA. Lauroyl-CoA + Acetyl-CoA <=> CoA + 3-Oxotetradecanoyl-CoA (R03858, EC 2.3.1.16). Catalysed by acetyl-CoA acyltransferase 2: ACAA2; acetyl-CoA acyltransferase: HADHB.
(22) 3-Oxotetradecanoyl-CoA <=> (S)-3-Hydroxytetradecanoyl-CoA. (S)-3-Hydroxytetradecanoyl-CoA + NAD+ <=> 3-Oxotetradecanoyl-CoA + NADH (R04739, EC 1.1.1.211, 1.1.1.35). Catalysed by 3-hydroxyacyl-CoA dehydrogenase: HADH; enoyl-CoA hydratase / long-chain 3-hydroxyacyl-CoA dehydrogenase: 100973698, HADHA.
(23) (S)-3-Hydroxytetradecanoyl-CoA <=> trans-Tetradec-2-enoyl-CoA. (S)-3-Hydroxytetradecanoyl-CoA <=> trans-Tetradec-2-enoyl-CoA + H2O (R04740, EC 4.2.1.17). Catalysed by enoyl-CoA hydratase: ECHS1; enoyl-CoA hydratase / long-chain 3-hydroxyacyl-CoA dehydrogenase: 100973698, HADHA.
(24) trans-Tetradec-2-enoyl-CoA => Tetradecanoyl-CoA. Tetradecanoyl-CoA + NADP+ <=> trans-Tetradec-2-enoyl-CoA + NADPH + H+ (R03989, EC 1.3.1.38). Catalysed by mitochondrial enoyl-[acyl-carrier protein] reductase / trans-2-enoyl-CoA reductase: MECR.
(25) Tetradecanoyl-CoA + Acetyl-CoA => 3-Oxopalmitoyl-CoA. Tetradecanoyl-CoA + Acetyl-CoA <=> CoA + 3-Oxopalmitoyl-CoA (R03991, EC 2.3.1.16). Catalysed by acetyl-CoA acyltransferase 2: ACAA2; acetyl-CoA acyltransferase: HADHB.
(26) 3-Oxopalmitoyl-CoA <=> (S)-3-Hydroxyhexadecanoyl-CoA. (S)-3-Hydroxyhexadecanoyl-CoA + NAD+ <=> 3-Oxopalmitoyl-CoA + NADH + H+ (R04737, EC 1.1.1.211, 1.1.1.35). Catalysed by 3-hydroxyacyl-CoA dehydrogenase: HADH; enoyl-CoA hydratase / long-chain 3-hydroxyacyl-CoA dehydrogenase: 100973698, HADHA.
(27) (S)-3-Hydroxyhexadecanoyl-CoA <=> trans-Hexadec-2-enoyl-CoA. (S)-3-Hydroxyhexadecanoyl-CoA <=> trans-Hexadec-2-enoyl-CoA + H2O (R04738, EC 4.2.1.17). Catalysed by enoyl-CoA hydratase: ECHS1; enoyl-CoA hydratase / long-chain 3-hydroxyacyl-CoA dehydrogenase: 100973698, HADHA.
(28) trans-Hexadec-2-enoyl-CoA => Palmitoyl-CoA. Palmitoyl-CoA + NADP+ <=> trans-Hexadec-2-enoyl-CoA + NADPH + H+ (R01278, EC 1.3.1.38). Catalysed by mitochondrial enoyl-[acyl-carrier protein] reductase / trans-2-enoyl-CoA reductase: MECR.

Further reactions:
Palmitoyl-CoA => Hexadecanoic acid. Palmitoyl-CoA + H2O <=> CoA + Hexadecanoic acid (R01274, EC 3.1.2.2, 3.1.2.22). Catalysed by acyl-coenzyme A thioesterase 1/2/4: ACOT2 (100971608), ACOT4 (100973111); palmitoyl-protein thioesterase: PPT1 (100969155), PPT2 (100989791); acyl-coenzyme A thioesterase 7: ACOT7 (100977829), 100978366.
Malonyl-CoA + Very-long-chain acyl-CoA => Very-long-chain 3-oxoacyl-CoA. Very-long-chain acyl-CoA + Malonyl-CoA <=> Very-long-chain 3-oxoacyl-CoA + CO2 + CoA (R10825, EC 2.3.1.199). Catalysed by elongation of very long chain fatty acids protein 6: ELOVL6 (100976431); elongation of very long chain fatty acids protein 2: ELOVL2 (100979903); elongation of very long chain fatty acids protein 5: ELOVL5 (100995722); elongation of very long chain fatty acids protein 1: ELOVL1 (100986082); elongation of very long chain fatty acids protein 3: ELOVL3 (100984036); elongation of very long chain fatty acids protein 4: ELOVL4 (100968249); elongation of very long chain fatty acids protein 7: ELOVL7 (100973834).
Very-long-chain 3-oxoacyl-CoA => Very-long-chain (3R)-3-hydroxyacyl-CoA. Very-long-chain (3R)-3-hydroxyacyl-CoA + NADP+ <=> Very-long-chain 3-oxoacyl-CoA + NADPH + H+ (R10826, EC 1.1.1.330). Catalysed by 17beta-estradiol 17-dehydrogenase / very-long-chain 3-oxoacyl-CoA reductase: HSD17B12 (100971612).
Very-long-chain (3R)-3-hydroxyacyl-CoA => Very-long-chain trans-2,3-dehydroacyl-CoA. Very-long-chain (3R)-3-hydroxyacyl-CoA <=> Very-long-chain trans-2,3-dehydroacyl-CoA + H2O (R10827, EC 4.2.1.134). Catalysed by very-long-chain (3R)-3-hydroxyacyl-CoA dehydratase: HACD1 (100970660), HACD2 (100979084), HACD3 (100986064), HACD4 (100995506).
Very-long-chain trans-2,3-dehydroacyl-CoA => Long-chain acyl-CoA. Very-long-chain acyl-CoA + NADP+ <=> Very-long-chain trans-2,3-dehydroacyl-CoA + NADPH + H+ (R10828, EC 1.3.1.93). Catalysed by very-long-chain enoyl-CoA reductase: TECR (100971383).
Long-chain acyl-CoA => Long-chain fatty acid. Long-chain acyl-CoA + H2O <=> Long-chain fatty acid + CoA (R09450, EC 3.1.2.2). Catalysed by acyl-coenzyme A thioesterase 1/2/4: ACOT2, ACOT4; acyl-coenzyme A thioesterase THEM4: 100969253, THEM4 (100981869); acyl-coenzyme A thioesterase 7: ACOT7, 100978366; acyl-coenzyme A thioesterase THEM5: THEM5 (100983203); acyl-coenzyme A thioesterase MBLAC2: MBLAC2 (100972399).

Compounds on the reference map, across all species:
Acetyl-CoA; Acyl-CoA; Malonyl-CoA; Butanoyl-CoA; Palmitoyl-CoA; Fatty acid; Hexadecanoic acid; 3-Oxoacyl-CoA; 2,3-Dehydroacyl-CoA; Long-chain fatty acid; (3S)-3-Hydroxyacyl-CoA; trans-2,3-Dehydroacyl-CoA; Lauroyl-CoA; Octanoyl-CoA; Tetradecanoyl-CoA; Long-chain acyl-CoA; 2-trans-Dodecenoyl-CoA; (S)-3-Hydroxyhexadecanoyl-CoA; 3-Oxopalmitoyl-CoA; (S)-3-Hydroxytetradecanoyl-CoA; 3-Oxotetradecanoyl-CoA; (S)-3-Hydroxydodecanoyl-CoA; 3-Oxododecanoyl-CoA; (S)-Hydroxydecanoyl-CoA; 3-Oxodecanoyl-CoA; (S)-3-Hydroxyoctanoyl-CoA; 3-Oxooctanoyl-CoA; (S)-Hydroxyhexanoyl-CoA; 3-Oxohexanoyl-CoA; Hexanoyl-CoA; trans-Hex-2-enoyl-CoA; trans-Hexadec-2-enoyl-CoA; trans-Tetradec-2-enoyl-CoA; Decanoyl-CoA; trans-Dec-2-enoyl-CoA; trans-Oct-2-enoyl-CoA; Very-long-chain acyl-CoA; Very-long-chain 3-oxoacyl-CoA; Very-long-chain (3R)-3-hydroxyacyl-CoA; Very-long-chain trans-2,3-dehydroacyl-CoA

Modules complete in this genome:
Fatty acid elongation in endoplasmic reticulum (M00415)
Fatty acid elongation in mitochondria (M00085)

Related pathways:
Fatty acid degradation
